Organism: Hanamia caeni. Proteins placed by automatic annotation (unreviewed entries).

Sub-pathway: sirohydrochlorin from precorrin-2
Step 1 of 1: precorrin-2 dehydrogenase (EC 1.3.1.76). Genes: EFY79_07255 (A0A3M9NJZ4)
  precorrin-2 + NAD(+) = sirohydrochlorin + NADH + 2 H(+) [RHEA:15613]

Pathway: siroheme biosynthesis (porphyrin-containing compound metabolism) in Hanamia caeni.
